# Efferocytosis - Bradyrhizobium elkanii
KEGG pathway bel04148
Organism: Bradyrhizobium elkanii (Prokaryotes > Bacteria > Alphaproteobacteria > Bradyrhizobium)
Genes are placed on KEGG's reference pathway by orthology. The organism may not use every step.
Class: Cellular Processes > Transport and catabolism

## Genes
* BE61_90800: arginase [K01476; EC 3.5.3.1]
* BE61_44880: arginine/lysine/ornithine decarboxylases [K01581; EC 4.1.1.17]
* speF (BE61_85790): ornithine decarboxylase [K01581; EC 4.1.1.17]
* BE61_29970: Rieske 2Fe-2S family protein [K00411; EC 7.1.1.8]
